Tetrahydrofolate interconversion in Priestia megaterium NBRC 15308 = ATCC 14581

Class: One-carbon metabolism. Proteins placed by automatic annotation (unreviewed entries).

Member: glycine hydroxymethyltransferase (EC 2.1.2.1). Genes: glyA (BG04_2154, A0A0B6AKH7)
  (6R)-5,10-methylene-5,6,7,8-tetrahydrofolate + glycine + H2O = (6S)-5,6,7,8-tetrahydrofolate + L-serine [RHEA:15481]
Member: formate--tetrahydrofolate ligase (EC 6.3.4.3). Genes: fhs (BG04_4283, A0A0B6AF13)
  (6S)-5,6,7,8-tetrahydrofolate + formate + ATP = (6R)-10-formyltetrahydrofolate + ADP + phosphate [RHEA:20221]
Member: methenyltetrahydrofolate cyclohydrolase (EC 3.5.4.9); methylenetetrahydrofolate dehydrogenase (NADP(+)) (EC 1.5.1.5). Genes: folD (BG04_4407, A0A0B6ASH3)
  (6R)-5,10-methenyltetrahydrofolate + H2O = (6R)-10-formyltetrahydrofolate + H(+) [RHEA:23700]
  (6R)-5,10-methylene-5,6,7,8-tetrahydrofolate + NADP(+) = (6R)-5,10-methenyltetrahydrofolate + NADPH [RHEA:22812]
Other members. Genes: BG04_3589 (A0A0B6AR24)
